MapMan bin: RNA processing > RNA modification > tRNA methylation > TRM11-TRM112 tRNA guanosine-methyltransferase complex
Species: Sorghum bicolor
Database: MapMan bin assignment (PLAZA 5.0)
Identifier: 16.5.7.5
Parent bin: RNA processing > RNA modification > tRNA methylation
Child terms with annotated genes: RNA processing > RNA modification > tRNA methylation > TRM11-TRM112 tRNA guanosine-methyltransferase complex > component TRM11 (1); RNA processing > RNA modification > tRNA methylation > TRM11-TRM112 tRNA guanosine-methyltransferase complex > component TRM112 (1)

RNA processing > RNA modification > tRNA methylation > TRM11-TRM112 tRNA guanosine-methyltransferase complex > component TRM11 (1):
- LOC8064270 (tRNA (guanine(10)-N2)-methyltransferase homolog)

RNA processing > RNA modification > tRNA methylation > TRM11-TRM112 tRNA guanosine-methyltransferase complex > component TRM112 (1):
- LOC8061561 (multifunctional methyltransferase subunit TRM112-like protein At1g22270)
